Organism: Mesorhizobium australicum. Proteins placed by automatic annotation (unreviewed entries).

Other members. Genes: SAMN02982922_1579 (A0A1X7NE76)

Pathway: S-adenosyl-L-methionine biosynthesis (amino-acid biosynthesis) in Mesorhizobium australicum.
